L-leucine biosynthesis in Deinococcus irradiatisoli

Class: Amino-acid biosynthesis. Proteins placed by automatic annotation (unreviewed entries).

Sub-pathway: L-leucine from 3-methyl-2-oxobutanoate
Step 1 of 4: 2-isopropylmalate synthase (EC 2.3.3.13). Genes: leuA (DKM44_08235, A0A2Z3JGU4)
  3-methyl-2-oxobutanoate + acetyl-CoA + H2O = (2S)-2-isopropylmalate + CoA + H(+) [RHEA:21524]
Step 2 of 4: 3-isopropylmalate dehydratase (EC 4.2.1.33). Genes: leuD (DKM44_05315, A0A2Z3JCF5), leuC (DKM44_05305, A0A2Z3JH78), leuC (DKM44_08505, A0A2Z3JI38), leuD (DKM44_08520, A0A2Z3JR17)
  (2R,3S)-3-isopropylmalate = (2S)-2-isopropylmalate [RHEA:32287]
Step 3 of 4: 3-isopropylmalate dehydrogenase (EC 1.1.1.85). Genes: leuB (DKM44_05320, A0A2Z3JC43)
  (2R,3S)-3-isopropylmalate + NAD(+) = 4-methyl-2-oxopentanoate + CO2 + NADH [RHEA:32271]
